# Taurine and hypotaurine metabolism - Candidatus Phytoplasma vitis
KEGG pathway pvh00430
Organism: Candidatus Phytoplasma vitis (Prokaryotes > Bacteria > Mycoplasmatota > Phytoplasma)
The steps and any description are KEGG's general ones. This genome's genes are matched to them by orthology.
Only part of this genome's gene assignments is listed here.
Class: Metabolism > Metabolism of other amino acids

## Reactions
* Acetyl-CoA <=> Acetyl phosphate. Acetyl-CoA + Orthophosphate <=> CoA + Acetyl phosphate (R00230, EC 2.3.1.8). Catalysed by putative phosphotransacetylase: pduL (M6G77_00335).

## Modules complete in this genome
* Phosphate acetyltransferase-acetate kinase pathway, acetyl-CoA => acetate (M00579)
